Ubiquinone biosynthesis in Mangrovibacter phragmitis

Class: Cofactor biosynthesis. Proteins placed by automatic annotation (unreviewed entries).

Member: chorismate lyase (EC 4.1.3.40). Genes: ubiC (A9B99_21120, A0A1B7L5T2)
  chorismate = 4-hydroxybenzoate + pyruvate [RHEA:16505]
Member: 4-hydroxybenzoate polyprenyltransferase (EC 2.5.1.39). Genes: ubiA (A9B99_21115, A0A1B7L5H1)
  all-trans-octaprenyl diphosphate + 4-hydroxybenzoate = 4-hydroxy-3-(all-trans-octaprenyl)benzoate + diphosphate [RHEA:27782]
Member: 2-methoxy-6-polyprenyl-1,4-benzoquinol methylase (EC 2.1.1.201); demethylmenaquinone methyltransferase (EC 2.1.1.163). Genes: ubiE (A9B99_21630, A0A1B7L579)
  a 2-methoxy-6-(all-trans-polyprenyl)benzene-1,4-diol + S-adenosyl-L-methionine = a 5-methoxy-2-methyl-3-(all-trans-polyprenyl)benzene-1,4-diol + S-adenosyl-L-homocysteine + H(+) [RHEA:28286]
  a 2-demethylmenaquinol + S-adenosyl-L-methionine = a menaquinol + S-adenosyl-L-homocysteine + H(+) [RHEA:42640]
Member: 4-hydroxy-3-polyprenylbenzoate decarboxylase (EC 4.1.1.98). Genes: ubiD (A9B99_21670, A0A1B7L5C2)
  a 4-hydroxy-3-(all-trans-polyprenyl)benzoate + H(+) = a 2-(all-trans-polyprenyl)phenol + CO2 [RHEA:41680]
Member: 3-demethylubiquinol 3-O-methyltransferase (EC 2.1.1.64); 2-polyprenyl-6-hydroxyphenol methylase (EC 2.1.1.222). Genes: ubiG (A9B99_04945, A0A1B7L9U3)
  a 3-demethylubiquinol + S-adenosyl-L-methionine = a ubiquinol + S-adenosyl-L-homocysteine + H(+) [RHEA:44380]
  a 3-(all-trans-polyprenyl)benzene-1,2-diol + S-adenosyl-L-methionine = a 2-methoxy-6-(all-trans-polyprenyl)phenol + S-adenosyl-L-homocysteine + H(+) [RHEA:31411]
Other members. Genes: A9B99_16725 (A0A1B7KYD3), A9B99_16720 (A0A1B7KYL7), ubiK (A9B99_14230, A0A1B7KZH9), ubiU (A9B99_14700, A0A1B7KZR7), ubiT (A9B99_14695, A0A1B7KZS4), ubiV (A9B99_14705, A0A1B7KZV9), ubiF (A9B99_12330, A0A1B7L1H2), ubiB (A9B99_21640, A0A1B7L501), ubiJ (A9B99_21635, A0A1B7L598)
